One subsystem of KBase model GCF_000025125.1, a genome-scale metabolic model of Candidatus Atelocyanobacterium thalassa isolate ALOHA: 3 reactions and 1 gene.
The model file names no subsystems; reactions are grouped by the subsystem or pathway that their identifiers have in BiGG, VMH, KEGG or MetaCyc, so a group may be only a fragment of its pathway.

reaction | equation | compartment | EC | gene rule | PMID
Geranylgeranyl-diphosphate:geranylgeranyl-diphosphate geranylgeranyltransferase | 2 Geranylgeranyl diphosphate -> PPi + H+ + Prephytoene diphosphate | cytosol | 2.5.1.32, 2.5.1.99 | UCYN_RS00495 | -
prephytoene diphosphate:geranylgeranyl-diphosphate geranylgeranyltransferase | Prephytoene diphosphate -> PPi + H+ + 15-cis-Phytoene | cytosol | 2.5.1.32 | UCYN_RS00495 | -
prephytoene diphosphate:geranylgeranyl-diphosphate geranylgeranyltransferase | Prephytoene diphosphate -> PPi + H+ + Phytoene | cytosol | 2.5.1.32 | UCYN_RS00495 | -

Subsystem: Carotenoid biosynthesis